Pathway: Basal transcription factors - Bombus pascuorum (common carder bee)
KEGG pathway bpas03022
Organism: Bombus pascuorum (common carder bee) (Eukaryotes > Animals > Insects > Hymenoptera)
Derived from the reference map by orthology, which does not show that the pathway is active here.
Class: Genetic Information Processing > Transcription

[Genes]
* Cdk7 (132908338): cyclin-dependent kinase 7 [K02202; EC 2.7.11.22, 2.7.11.23]
* Trf (132906841): uncharacterized protein LOC132906841 [K03120]
* Trf2 (132909567): TATA box-binding protein-like 1 [K03120]
* TfIIA-L (132912634): transcription initiation factor TFIIA large subunit [K03122]
* TfIIA-S (132908248): transcription initiation factor TFIIA small subunit [K03123]
* TfIIB (132916818): transcription initiation factor TFIIB [K03124]
* Taf1 (132904629): transcription initiation factor TFIID subunit 1 isoform X1 [K03125; EC 2.3.1.48, 2.7.11.1]
* Taf12 (132907263): transcription initiation factor TFIID subunit 12 [K03126]
* Taf13 (132906643): transcription initiation factor TFIID subunit 13 [K03127]
* Taf2 (132905084): transcription initiation factor TFIID subunit 2 [K03128]
* Taf4 (132916500): transcription initiation factor TFIID subunit 4 isoform X1 [K03129]
* Taf5 (132907516): transcription initiation factor TFIID subunit 5 [K03130]
* wda (132910667): TAF5-like RNA polymerase II p300/CBP-associated factor-associated factor 65 kDa subunit 5L isoform X1 [K03130]
* 132906825: uncharacterized protein LOC132906825 [K03131]
* 132907002: transcription initiation factor TFIID subunit 6-like [K03131]
* Taf7 (132905018): transcription initiation factor TFIID subunit 7 [K03132]
* 132909322: transcription initiation factor TFIID subunit 9-like [K03133]
* Taf9 (132909323): transcription initiation factor TFIID subunit 9-like [K03133]
* 132914545: transcription initiation factor TFIID subunit 10-like [K03134]
* Taf11 (132912028): transcription initiation factor TFIID subunit 11 [K03135]
* TfIIEalpha (132908569): transcription initiation factor TFIIE subunit alpha [K03136]
* TfIIEbeta (132904521): transcription initiation factor TFIIE subunit beta [K03137]
* TfIIFalpha (132908991): transcription initiation factor TFIIF subunit alpha [K03138]
* TfIIFbeta (132909162): transcription initiation factor TFIIF subunit beta [K03139; EC 5.6.2.-]
* Tfb1 (132907882): general transcription factor IIH subunit 1 [K03141]
* Ssl1 (132916881): general transcription factor IIH subunit 2 [K03142]
* Tfb4 (132914026): general transcription factor IIH subunit 3 [K03143]
* mrn (132908194): general transcription factor IIH subunit 4 isoform X1 [K03144]
* CycH (132911336): cyclin-H [K06634]
* Mat1 (132916817): CDK-activating kinase assembly factor MAT1 [K10842]
* hay (132907463): general transcription and DNA repair factor IIH helicase subunit XPB isoform X1 [K10843; EC 5.6.2.4]
* Xpd (132908357): general transcription and DNA repair factor IIH helicase subunit XPD [K10844; EC 5.6.2.3]
* Tfb5 (132904934): general transcription factor IIH subunit 5 [K10845]
* Taf8 (132911770): transcription initiation factor TFIID subunit 8 [K14649]
* Taf3 (132909155): transcription initiation factor TFIID subunit 3 [K14650]
